Pyridoxine 5'-phosphate biosynthesis in Marinobacter halophilus

Class: Cofactor biosynthesis. Proteins placed by automatic annotation (unreviewed entries).

Sub-pathway: pyridoxine 5'-phosphate from D-erythrose 4-phosphate
Step 2 of 5: 4-phosphoerythronate dehydrogenase (EC 1.1.1.290). Genes: pdxB (C7H08_16000, A0A2T1K8Y7)
  4-phospho-D-erythronate + NAD(+) = (R)-3-hydroxy-2-oxo-4-phosphooxybutanoate + NADH + H(+) [RHEA:18829]
Step 3 of 5: phosphoserine transaminase (EC 2.6.1.52). Genes: serC (C7H08_04400, A0A2T1KGS4)
  O-phospho-L-serine + 2-oxoglutarate = 3-phosphooxypyruvate + L-glutamate [RHEA:14329]
  4-(phosphooxy)-L-threonine + 2-oxoglutarate = (R)-3-hydroxy-2-oxo-4-phosphooxybutanoate + L-glutamate [RHEA:16573]
Step 4 of 5: 4-hydroxythreonine-4-phosphate dehydrogenase (EC 1.1.1.262). Genes: pdxA (C7H08_08785, A0A2T1KFB1)
  4-(phosphooxy)-L-threonine + NAD(+) = 3-amino-2-oxopropyl phosphate + CO2 + NADH [RHEA:32275]
Step 5 of 5: pyridoxine 5'-phosphate synthase (EC 2.6.99.2). Genes: pdxJ (C7H08_13360, A0A2T1KBC4)
  3-amino-2-oxopropyl phosphate + 1-deoxy-D-xylulose 5-phosphate = pyridoxine 5'-phosphate + phosphate + 2 H2O + H(+) [RHEA:15265]
